GDP-L-fucose biosynthesis via de novo pathway in Rhodobacter maris

Class: Nucleotide-sugar biosynthesis. Proteins placed by automatic annotation (unreviewed entries).

Sub-pathway: GDP-L-fucose from GDP-alpha-D-mannose
Step 2 of 2: GDP-L-fucose synthase (EC 1.1.1.271). Genes: fcl (SAMN05877831_105170, A0A285SHN7)
  GDP-beta-L-fucose + NADP(+) = GDP-4-dehydro-alpha-D-rhamnose + NADPH + H(+) [RHEA:18885]
